# Secondary metabolism > terpenoids > methylerythritol phosphate (MEP) pathway > 1-deoxy-d-xylulose 5-phosphate import

Organism: Utricularia gibba
Source: MapMan bin assignment (PLAZA 5.0)

Secondary metabolism > terpenoids > methylerythritol phosphate (MEP) pathway > 1-deoxy-d-xylulose 5-phosphate import > D-xylulose kinase (1):
unitig_736.g22951

Secondary metabolism > terpenoids > methylerythritol phosphate (MEP) pathway > 1-deoxy-d-xylulose 5-phosphate import > D-xylulose 5-phosphate transporter (1):
- unitig_747.g22050

Identifier: 9.1.2.1
Parent bin: Secondary metabolism > terpenoids > methylerythritol phosphate (MEP) pathway
Child terms with annotated genes: Secondary metabolism > terpenoids > methylerythritol phosphate (MEP) pathway > 1-deoxy-d-xylulose 5-phosphate import > D-xylulose kinase (1); Secondary metabolism > terpenoids > methylerythritol phosphate (MEP) pathway > 1-deoxy-d-xylulose 5-phosphate import > D-xylulose 5-phosphate transporter (1)
